Ectoine biosynthesis in Vitrella brassicaformis

Class: Amine and polyamine biosynthesis. Proteins placed by automatic annotation (unreviewed entries).

Sub-pathway: L-ectoine from L-aspartate 4-semialdehyde
Step 3 of 3: ectoine synthase (EC 4.2.1.108). Genes: Vbra_17313 (A0A0G4GAX2)
  (2S)-4-acetamido-2-aminobutanoate = L-ectoine + H2O [RHEA:17281]
